Organism: Lupinus albus
Source: MapMan bin assignment (PLAZA 5.0)

Genes assigned to this bin (1):
- Lalb_Chr11g0069651

MapMan bin: Lipid metabolism > phytosterol biosynthesis > plant sterol pathway > cyclopropylsterol isomerase (CPI)
Identifier: 5.5.1.8
Parent bin: Lipid metabolism > phytosterol biosynthesis > plant sterol pathway
